Organism: Bos taurus
EC: 1.2.4.4

Reactions catalysed
3-Methyl-1-hydroxybutyl-ThPP + Lipoamide => S-(3-Methylbutanoyl)-dihydrolipoamide-E
3-Methyl-1-hydroxybutyl-ThPP + 2-Methyl-1-hydroxypropyl-ThPP  => Thiamine pyrophosphate
2-Methyl-1-hydroxypropyl-ThPP  => S-(2-Methylpropionyl)-dihydrolipoamide-E
Lipoamide + 2-Methyl-1-hydroxypropyl-ThPP  => S-(2-Methylbutanoyl)-dihydrolipoamide + Thiamine pyrophosphate
Lipoamide => S-(2-Methylpropionyl)-dihydrolipoamide-E

Function
The branched-chain alpha-keto dehydrogenase complex catalyzes the overall conversion of alpha-keto acids to acyl-CoA and CO(2). It contains multiple copies of three enzymatic components: branched-chain alpha-keto acid decarboxylase (E1), lipoamide acyltransferase (E2) and lipoamide dehydrogenase (E3).

Enzyme or complex: 2-oxoisovalerate dehydrogenase subunit beta, mitochondrial (BCKDHB, UniProt Q28047)